Organism: Acidithiobacillus ferridurans. Proteins placed by automatic annotation (unreviewed entries).

Sub-pathway: glycine from L-serine
Step 1 of 1: glycine hydroxymethyltransferase (EC 2.1.2.1). Genes: glyA (AFERRID_11040, A0A2Z6IHN4)
  (6R)-5,10-methylene-5,6,7,8-tetrahydrofolate + glycine + H2O = (6S)-5,6,7,8-tetrahydrofolate + L-serine [RHEA:15481]

Pathway: glycine biosynthesis (amino-acid biosynthesis) in Acidithiobacillus ferridurans.
